# Dopamine beta-hydroxylase (Tyramine beta-hydroxylase, tbh-1, UniProt C6KRQ4)

Organism: Caenorhabditis elegans
EC: 1.14.17.-

## Function
Required for the conversion of tyramine to octopamine, a precursor of octapamine but probably itself a neurotransmitter (PubMed:15848803). Involved in the regulation of egg laying, which is inhibited by tyramine (PubMed:15848803). Due to its involvement in octopamine biosynthesis, also required for crtc-1-dependent regulation of AMPK-mediated longevity (PubMed:25723162).

## Reactions catalysed
Dopamine + Ascorbic acid + Oxygen => Norepinephrine + Dehydroascorbic acid + Water